One subsystem of EMBL GEMs Thiomicrospira pelophila DSM 1534, a genome-scale metabolic model of Thiomicrospira pelophila DSM 1534: 3 reactions and 2 genes.
The model file names no subsystems; reactions are grouped by the subsystem or pathway that their identifiers have in BiGG, VMH, KEGG or MetaCyc, so a group may be only a fragment of its pathway.

- ATP + R Mevalonate => ADP + H+ + R 5 Phosphomevalonate in the cytosol. Mevalonate kinase  atp (EC 2.7.1.36), encoded by WP_051678601.1.
- ATP + R 5 Phosphomevalonate => ADP + R 5 Diphosphomevalonate in the cytosol. Phosphomevalonate kinase (EC 2.7.4.2), no gene assigned.
- ATP + R 5 Diphosphomevalonate => ADP + CO2 + Isopentenyl diphosphate + Phosphate in the cytosol. Diphosphomevalonate decarboxylase (EC 4.1.1.33), encoded by WP_029935835.1.

Genes: WP_029935835.1, WP_051678601.1

Subsystem: Sterol Biosynthesis